IMP biosynthesis via salvage pathway in Apteryx owenii

Class: Purine metabolism. Proteins placed by automatic annotation (unreviewed entries).

Sub-pathway: IMP from AMP
Step 1 of 1: AMP deaminase (EC 3.5.4.6). Genes: ENSAOWG00000007178.1 (A0A8B9PEY3), ENSAOWG00000017602.1 (A0A8B9QGU7)
  AMP + H2O + H(+) = IMP + NH4(+) [RHEA:14777]

Sub-pathway: IMP from hypoxanthine
Step 1 of 1: hypoxanthine phosphoribosyltransferase (EC 2.4.2.8). Genes: ENSAOWG00000003541.1 (A0A8B9P6U0)
  IMP + diphosphate = hypoxanthine + 5-phospho-alpha-D-ribose 1-diphosphate [RHEA:17973]
Step 1 of 1: hypoxanthine phosphoribosyltransferase (EC 2.4.2.8). Genes: ENSAOWG00000003421.1 (A0A8B9P609)
  IMP + diphosphate = hypoxanthine + 5-phospho-alpha-D-ribose 1-diphosphate [RHEA:17973]
  GMP + diphosphate = guanine + 5-phospho-alpha-D-ribose 1-diphosphate [RHEA:25424]
Step 1 of 1: hypoxanthine phosphoribosyltransferase (EC 2.4.2.8). Genes: ENSAOWG00000003421.1 (A0A8B9P0G2)
  GMP + diphosphate = guanine + 5-phospho-alpha-D-ribose 1-diphosphate [RHEA:25424]
  IMP + diphosphate = hypoxanthine + 5-phospho-alpha-D-ribose 1-diphosphate [RHEA:17973]
